# RNA processing > RNA 3'-end processing > snRNA maturation > DSP snRNA processing complex > component DSP4

Organism: Coffea canephora
Source: MapMan bin assignment (PLAZA 5.0)

Genes assigned to this bin (2):
- Cc07_g20890
- Cc02_g29630

Identifier: 16.3.2.1.4
Parent bin: RNA processing > RNA 3'-end processing > snRNA maturation > DSP snRNA processing complex
